EMBL GEMs Paraburkholderia sartisoli LMG 24000: Oxidative Phosphorylation
Organism: Paraburkholderia sartisoli LMG 24000
28 reactions and 37 genes.
The model file names no subsystems; reactions are grouped by the subsystem or pathway that their identifiers have in BiGG, VMH, KEGG or MetaCyc, so a group may be only a fragment of its pathway.

1. Cytochrome oxidase bd (ubiquinol-8: 2 protons) (periplasm)
   2 H+ [cytosol] + 0.5 O2 [cytosol] + Ubiquinol-8 [cytosol] → H2O [cytosol] + Ubiquinone-8 [cytosol] + 2 H+ [periplasm]
   Genes: WP_090531913.1 and WP_090531915.1

2. Cytochrome oxidase bo3 (ubiquinol-8: 4 protons) (periplasm)
   4 H+ [cytosol] + 0.5 O2 [cytosol] + Ubiquinol-8 [cytosol] → H2O [cytosol] + Ubiquinone-8 [cytosol] + 4 H+ [periplasm]
   Genes: WP_090532474.1 and WP_090532476.1 and WP_090532478.1 and WP_090532480.1

3. Glycerol-3-phosphate dehydrogenase (ubiquinone-8)
   Glycerol 3-phosphate + Ubiquinone-8 → Dihydroxyacetone phosphate + Ubiquinol-8  (cytosol)
   Genes: WP_090528036.1

4. L-Lactate dehydrogenase (ubiquinone), EC 1.1.2.3
   L-Lactate + Ubiquinone-8 → Pyruvate + Ubiquinol-8  (cytosol)
   Genes: WP_090536607.1

5. Pyruvate oxidase
   H2O + Pyruvate + Ubiquinone-8 → Acetate + CO2 + Ubiquinol-8  (cytosol)
   Genes: WP_090533969.1

6. NADH dehydrogenase (ubiquinone-8 )
   H+ + Nicotinamide adenine dinucleotide - reduced + Ubiquinone-8 → Nicotinamide adenine dinucleotide + Ubiquinol-8  (cytosol)
   Genes: WP_090533764.1 or WP_090536640.1

7. NADPH Quinone Reductase (Ubiquinone-8)
   H+ + Nicotinamide adenine dinucleotide phosphate - reduced + Ubiquinone-8 → Nicotinamide adenine dinucleotide phosphate + Ubiquinol-8  (cytosol)
   Genes: WP_090531430.1 or WP_090536425.1

8. NAD transhydrogenase, EC 1.6.1.3
   Nicotinamide adenine dinucleotide + Nicotinamide adenine dinucleotide phosphate - reduced → Nicotinamide adenine dinucleotide - reduced + Nicotinamide adenine dinucleotide phosphate  (cytosol)
   Genes: WP_090532619.1 and WP_090532623.1

9. Nitrate reductase (Ubiquinol-8)
   2 H+ [cytosol] + Nitrate [cytosol] + Ubiquinol-8 [cytosol] → H2O [cytosol] + Nitrite [cytosol] + Ubiquinone-8 [cytosol] + 2 H+ [extracellular space]
   Genes: WP_090536478.1 and WP_090536480.1 and WP_090536482.1 and WP_090536484.1

10. Nitrite Reductase (NADH), EC 1.7.1.4
   5 H+ + 3 Nicotinamide adenine dinucleotide - reduced + Nitrite → 2 H2O + 3 Nicotinamide adenine dinucleotide + Ammonium  (cytosol)
   Genes: WP_090534249.1 and WP_090534681.1

11. Nitrate reductase (Ubiquinol-8) (periplasm)
   2 H+ [cytosol] + Nitrate [cytosol] + Ubiquinol-8 [cytosol] → H2O [cytosol] + Nitrite [cytosol] + Ubiquinone-8 [cytosol] + 2 H+ [periplasm]
   Genes: WP_090536478.1 and WP_090536480.1 and WP_090536482.1 and WP_090536484.1

12. QRr
   H+ + Nicotinamide adenine dinucleotide phosphate - reduced + Ubiquinone → Nicotinamide adenine dinucleotide phosphate + Ubiquinol  (cytosol)
   Genes: WP_090532769.1

13. NAD(P) transhydrogenase, EC 1.6.1.1
   Nicotinamide adenine dinucleotide - reduced [cytosol] + Nicotinamide adenine dinucleotide phosphate [cytosol] + 2 H+ [extracellular space] → 2 H+ [cytosol] + Nicotinamide adenine dinucleotide [cytosol] + Nicotinamide adenine dinucleotide phosphate - reduced [cytosol]
   Genes: WP_090532619.1 and WP_090532623.1

14. NAD(P) transhydrogenase (periplasm), EC 1.6.1.1
   Nicotinamide adenine dinucleotide - reduced [cytosol] + Nicotinamide adenine dinucleotide phosphate [cytosol] + 2 H+ [periplasm] → 2 H+ [cytosol] + Nicotinamide adenine dinucleotide [cytosol] + Nicotinamide adenine dinucleotide phosphate - reduced [cytosol]
   Genes: WP_090532619.1 and WP_090532623.1

15. Thioredoxin reductase (NADPH), EC 1.8.1.9
   H+ + Nicotinamide adenine dinucleotide phosphate - reduced + Oxidized thioredoxin → Nicotinamide adenine dinucleotide phosphate + Reduced thioredoxin  (cytosol)
   Genes: WP_090528711.1 or WP_090533778.1 or WP_090534047.1 or WP_090538138.1 or (WP_006048864.1 and WP_090528711.1) or (WP_090528711.1 and WP_090538138.1)

16. Crotonobetainyl-CoA: carnitine CoA transferase, EC 2.8.3.21
   L-Carnitine + Crotonobetainyl-CoA ⇌ L-Carnitinyl-CoA + Crotonobetaine  (cytosol)
   Genes: WP_090533202.1

17. Carnityl-CoA dehydratse, EC 4.2.1.149
   L-Carnitinyl-CoA ⇌ Crotonobetainyl-CoA + H2O  (cytosol)
   Genes: WP_090532283.1

18. CYO1b
   0.5 O2 + 2 Ferrocytochrome c C42H53FeN8O6S2 → H2O + 2 Ferricytochrome c  (cytosol)
   Genes: WP_090527613.1 and WP_090527615.1 and WP_090527620.1 and WP_090527626.1

19. CYO1 KT
   2 H+ [cytosol] + Ubiquinol-8 [cytosol] + 2 Ferricytochrome c [cytosol] → Ubiquinone-8 [cytosol] + 2 H+ [periplasm] + 2 Ferrocytochrome c C42H53FeN8O6S2 [cytosol]
   Genes: WP_090537316.1 and WP_090537318.1 and WP_090537320.1

20. Dimethyl sulfoxide reductase (Demethylmenaquinol 8) (periplasm)
   2-Demethylmenaquinol 8 [cytosol] + Dimethyl sulfoxide [periplasm] → 2-Demethylmenaquinone 8 [cytosol] + Dimethyl sulfide [periplasm] + H2O [periplasm]

21. NADH dehydrogenase (demethylmenaquinone-8 & 0 protons)
   2-Demethylmenaquinone 8 + H+ + Nicotinamide adenine dinucleotide - reduced → 2-Demethylmenaquinol 8 + Nicotinamide adenine dinucleotide  (cytosol)
   Genes: WP_090533764.1

22. Trimethylamine N-oxide reductase (demethylmenaquinol 8) (periplasm)
   2-Demethylmenaquinol 8 [cytosol] + H+ [periplasm] + Trimethylamine N-oxide [periplasm] → 2-Demethylmenaquinone 8 [cytosol] + H2O [periplasm] + Trimethylamine [periplasm]

23. L-Lactate dehydrogenase (menaquinone), EC 1.1.2.3
   L-Lactate + Menaquinone 8 → Menaquinol 8 + Pyruvate  (cytosol)
   Genes: WP_090536607.1

24. Nitrate reductase (Menaquinol-8)
   2 H+ [cytosol] + Menaquinol 8 [cytosol] + Nitrate [cytosol] → H2O [cytosol] + Menaquinone 8 [cytosol] + Nitrite [cytosol] + 2 H+ [extracellular space]
   Genes: WP_090536478.1 and WP_090536480.1 and WP_090536482.1 and WP_090536484.1

25. NADH dehydrogenase (menaquinone-8 & 0 protons)
   H+ + Menaquinone 8 + Nicotinamide adenine dinucleotide - reduced → Menaquinol 8 + Nicotinamide adenine dinucleotide  (cytosol)
   Genes: WP_090531195.1 or WP_090533764.1

26. Nitrate reductase (Menaquinol-8) (periplasm)
   2 H+ [cytosol] + Menaquinol 8 [cytosol] + Nitrate [cytosol] → H2O [cytosol] + Menaquinone 8 [cytosol] + Nitrite [cytosol] + 2 H+ [periplasm]
   Genes: WP_090536478.1 and WP_090536480.1 and WP_090536482.1 and WP_090536484.1

27. NADPH Quinone Reductase (Menaquinone-8)
   H+ + Menaquinone 8 + Nicotinamide adenine dinucleotide phosphate - reduced → Menaquinol 8 + Nicotinamide adenine dinucleotide phosphate  (cytosol)
   Genes: WP_090531195.1

28. Tetrathionate Dehydrogenase menaquinone 8  periplasm
   Menaquinol 8 [cytosol] + Tetrathionate [periplasm] → Menaquinone 8 [cytosol] + 2 H+ [periplasm] + 2 Thiosulfate [periplasm]

Genes: WP_090533202.1, WP_090532283.1, WP_090527613.1, WP_090527615.1, WP_090527620.1, WP_090527626.1, WP_090537316.1, WP_090537318.1, WP_090537320.1, WP_090531913.1, WP_090531915.1, WP_090532474.1, WP_090532476.1, WP_090532478.1, WP_090532480.1, WP_090528036.1, WP_090536607.1, WP_090531195.1, WP_090533764.1, WP_090536640.1, WP_090531430.1, WP_090536425.1, WP_090532619.1, WP_090532623.1, WP_090536478.1, WP_090536480.1, WP_090536482.1, WP_090536484.1, WP_090534249.1, WP_090534681.1, WP_090533969.1, WP_090532769.1, WP_090528711.1, WP_090533778.1, WP_090534047.1, WP_090538138.1, WP_006048864.1